Organism: Brassica napus
Source: MapMan bin assignment (PLAZA 5.0)

Component (2):
C03p34390, A03p28460

Component (2):
C02p39050, A02p24750

MapMan bin: DNA damage response > mismatch repair (MMR) > MLH1-PMS1 heterodimer
Identifier: 14.7.2
Parent bin: DNA damage response > mismatch repair (MMR)
Child terms with annotated genes: DNA damage response > mismatch repair (MMR) > MLH1-PMS1 heterodimer > component MLH1 (2); DNA damage response > mismatch repair (MMR) > MLH1-PMS1 heterodimer > component PMS1 (2)
